Spliceosome - Aythya fuligula (tufted duck)
KEGG pathway aful03040
Organism: Aythya fuligula (tufted duck) (Eukaryotes > Animals > Birds > Anseriformes)
Derived from the reference map by orthology, which does not show that the pathway is active here.
Class: Genetic Information Processing > Transcription

Genes:
116488358: U1 spliceosomal RNA [K14276]
116488364: U1 spliceosomal RNA [K14276]
116485213: U2 spliceosomal RNA [K14277]
116496372: U4 spliceosomal RNA [K14278]
116492259: U5 spliceosomal RNA [K14279]
116501481: U6 spliceosomal RNA [K14280]
116499280: U6 spliceosomal RNA [K14280]
116485218: U6 spliceosomal RNA [K14280]
116488372: U6 spliceosomal RNA [K14280]
116489312: U6 spliceosomal RNA [K14280]
116488371: U6 spliceosomal RNA [K14280]
116486922: U6 spliceosomal RNA [K14280]
DDX46 (116494784): probable ATP-dependent RNA helicase DDX46 [K12811; EC 5.6.2.7]
DHX38 (116494106): pre-mRNA-splicing factor ATP-dependent RNA helicase PRP16 [K12815; EC 5.6.2.6]
CDC40 (116487254): pre-mRNA-processing factor 17 [K12816]
PRPF18 (116501794): pre-mRNA-splicing factor 18 isoform X1 [K12817]
DHX8 (116498483): ATP-dependent RNA helicase DHX8 [K12818; EC 5.6.2.6]
SLU7 (116494811): LOW QUALITY PROTEIN: pre-mRNA-splicing factor SLU7 [K12819]
DHX15 (116488521): pre-mRNA-splicing factor ATP-dependent RNA helicase DHX15 [K12820; EC 5.6.2.6]
SNRPB (116495623): small nuclear ribonucleoprotein-associated proteins B and B' [K11086]
SNRPD1 (116486852): small nuclear ribonucleoprotein Sm D1 [K11087]
SNRPD3 (116496290): small nuclear ribonucleoprotein Sm D3 [K11088]
SNRPE (116498792): small nuclear ribonucleoprotein E isoform X1 [K11097]
SNRPF (116496009): small nuclear ribonucleoprotein F [K11098]
SNRPG (116499402): small nuclear ribonucleoprotein G [K11099]
SNRPC (116498900): U1 small nuclear ribonucleoprotein C isoform X1 [K11095]
PRPF40A (116490715): pre-mRNA-processing factor 40 homolog A isoform X1 [K12821]
RBM25 (116489580): RNA-binding protein 25 isoform X1 [K12822]
DDX5 (116496443): probable ATP-dependent RNA helicase DDX5 isoform X1 [K12823; EC 5.6.2.7]
TCERG1 (116494686): transcription elongation regulator 1 isoform X1 [K12824]
SNRPA1 (116493745): U2 small nuclear ribonucleoprotein A' [K11092]
SNRPB2 (116488213): U2 small nuclear ribonucleoprotein B'' isoform X1 [K11094]
SF3A1 (116496112): splicing factor 3A subunit 1 [K12825]
SF3A2 (116499211): splicing factor 3A subunit 2 [K12826]
SF3A3 (116498146): splicing factor 3A subunit 3 [K12827]
SF3B1 (116490523): splicing factor 3B subunit 1 isoform X1 [K12828]
SF3B3 (116493982): splicing factor 3B subunit 3 [K12830]
SF3B4 (116499818): splicing factor 3B subunit 4 [K12831]
SF3B5 (116487625): splicing factor 3B subunit 5 [K12832]
SF3B6 (116487176): splicing factor 3B subunit 6 [K12833]
PHF5A (116502258): PHD finger-like domain-containing protein 5A isoform X1 [K12834]
DDX42 (116498372): ATP-dependent RNA helicase DDX42 isoform X1 [K12835; EC 5.6.2.7]
U2AF1 (116488479): splicing factor U2AF 35 kDa subunit isoform X1 [K12836]
PUF60 (116485818): poly(U)-binding-splicing factor PUF60 isoform X1 [K12838]
SMNDC1 (116491533): survival of motor neuron-related-splicing factor 30 [K12839]
RBM17 (116496278): splicing factor 45 isoform X1 [K12840]
CHERP (116498962): calcium homeostasis endoplasmic reticulum protein isoform X1 [K12841]
U2SURP (116492342): LOW QUALITY PROTEIN: U2 snRNP-associated SURP motif-containing protein [K12842]
RP9 (116486633): retinitis pigmentosa 9 protein isoform X1 [K19604]
LSM3 (116493210): U6 snRNA-associated Sm-like protein LSm3 [K12622]
LSM4 (116499205): U6 snRNA-associated Sm-like protein LSm4 [K12623]
LSM5 (116486859): U6 snRNA-associated Sm-like protein LSm5 [K12624]
LSM6 (116488424): U6 snRNA-associated Sm-like protein LSm6 [K12625]
LSM7 (116499033): U6 snRNA-associated Sm-like protein LSm7 [K12626]
LSM8 (116493991): LSM8 homolog, U6 small nuclear RNA associated [K12627]
PRPF3 (116499622): U4/U6 small nuclear ribonucleoprotein Prp3 [K12843]
PRPF4 (116496801): U4/U6 small nuclear ribonucleoprotein Prp4 [K12662]
PPIH (116497637): peptidyl-prolyl cis-trans isomerase H [K09567; EC 5.2.1.8]
SNU13 (116500595): NHP2-like protein 1 [K12845]
USP39 (116499302): U4/U6.U5 tri-snRNP-associated protein 2 [K12847]
ZMAT2 (116494880): zinc finger matrin-type protein 2 [K12848]
PRPF38A (116491914): pre-mRNA-splicing factor 38A [K12849]
PRPF38B (116492039): pre-mRNA-splicing factor 38B [K12850]
EFTUD2 (116498514): 116 kDa U5 small nuclear ribonucleoprotein component [K12852]
SNRNP200 (116499395): U5 small nuclear ribonucleoprotein 200 kDa helicase [K12854; EC 5.6.2.6]
PRPF6 (116495630): pre-mRNA-processing factor 6 [K12855]
PRPF8 (116497155): pre-mRNA-processing-splicing factor 8 [K12856]
SNRNP40 (116498195): U5 small nuclear ribonucleoprotein 40 kDa protein [K12857]
DDX23 (116499911): probable ATP-dependent RNA helicase DDX23 isoform X1 [K12858; EC 5.6.2.7]
TXNL4A (116486460): thioredoxin-like protein 4A [K12859]
PRPF19 (116489750): pre-mRNA-processing factor 19 [K10599; EC 2.3.2.27]
CDC5L (116487867): cell division cycle 5-like protein [K12860]
BCAS2 (116498915): pre-mRNA-splicing factor SPF27 [K12861]
PLRG1 (116488705): pleiotropic regulator 1 [K12862]
CWC15 (116502076): spliceosome-associated protein CWC15 homolog [K12863]
CTNNBL1 (116495685): beta-catenin-like protein 1 [K12864]
HSPA8 (116497840): heat shock cognate 71 kDa protein [K03283]
WBP11 (116497434): WW domain-binding protein 11 [K12866]
SNW1 (116490021): SNW domain-containing protein 1 [K06063]
SYF2 (116498235): pre-mRNA-splicing factor SYF2 [K12868]
CRNKL1 (116487673): LOW QUALITY PROTEIN: crooked neck-like protein 1 [K12869]
ISY1 (116493240): pre-mRNA-splicing factor ISY1 homolog [K12870]
PPIL1 (116498810): peptidyl-prolyl cis-trans isomerase-like 1 isoform X1 [K12733; EC 5.2.1.8]
PPIE (116498005): peptidyl-prolyl cis-trans isomerase E [K09564; EC 5.2.1.8]
CCDC12 (116486062): coiled-coil domain-containing protein 12 [K12871]
RBM22 (116494727): pre-mRNA-splicing factor RBM22 [K12872]
BUD31 (116495157): protein BUD31 homolog [K12873]
AQR (116489646): RNA helicase aquarius [K12874]
ACIN1 (116501611): LOW QUALITY PROTEIN: apoptotic chromatin condensation inducer in the nucleus [K12875]
EIF4A3 (116488094): eukaryotic initiation factor 4A-III [K13025; EC 5.6.2.7]
RBM8A (116499803): RNA-binding protein 8A [K12876]
MAGOH (116491932): protein mago nashi homolog [K12877]
THOC1 (116486429): THO complex subunit 1 isoform X1 [K12878]
THOC2 (116494438): THO complex subunit 2 [K12879]
THOC3 (116494790): THO complex subunit 3 [K12880]
ALYREF (116496520): THO complex subunit 4 [K12881]
NCBP1 (116500588): nuclear cap-binding protein subunit 1 [K12882]
116492450: LOW QUALITY PROTEIN: nuclear cap-binding protein subunit 2-like [K12883]
116494601: nuclear cap-binding protein subunit 2 [K12883]
HNRNPA3 (116490851): heterogeneous nuclear ribonucleoprotein A3 isoform X1 [K12741]
RBMX (116494618): RNA-binding motif protein, X chromosome isoform X1 [K12885]
HNRNPK (116500441): heterogeneous nuclear ribonucleoprotein K isoform X1 [K12886]
HNRNPM (116499112): heterogeneous nuclear ribonucleoprotein M isoform X1 [K12887]
HNRNPU (116488349): heterogeneous nuclear ribonucleoprotein U [K12888]
SRSF1 (116497221): LOW QUALITY PROTEIN: serine/arginine-rich splicing factor 1 [K12890]
SRSF2 (116496470): serine/arginine-rich splicing factor 2 [K12891]
SRSF3 (116498794): serine/arginine-rich splicing factor 3 [K12892]
SRSF4 (116498075): serine/arginine-rich splicing factor 4 [K12893]
116489472: serine/arginine-rich splicing factor 5-like [K12893]
SRSF5 (116489931): serine/arginine-rich splicing factor 5 isoform X1 [K12893]
SRSF6 (116495683): serine/arginine-rich splicing factor 6 [K12893]
116487292: serine/arginine-rich splicing factor 7-like isoform X1 [K12896]
SRSF7 (116487675): serine/arginine-rich splicing factor 7 [K12896]
TRA2B (116492422): transformer-2 protein homolog beta [K12897]
TRA2A (116485342): transformer-2 protein homolog alpha isoform X1 [K12897]
SRSF10 (116498011): serine/arginine-rich splicing factor 10 isoform X1 [K12900]
